Gluconeogenesis in Pardalotus punctatus

Class: Carbohydrate biosynthesis. Proteins placed by automatic annotation (unreviewed entries).

Member: phosphoenolpyruvate carboxykinase (GTP) (EC 4.1.1.32). Genes: Pck1 (PARPUN_R05110, A0A7L3IQP2)
  oxaloacetate + GTP = phosphoenolpyruvate + GDP + CO2 [RHEA:10388]
  L-seryl-[protein] + GTP = O-phospho-L-seryl-[protein] + GDP + H(+) [RHEA:64020]
Member: fructose-bisphosphatase (EC 3.1.3.11). Genes: Fbp1 (PARPUN_R03380, A0A7L3HWH7), Fbp2 (PARPUN_R03381, A0A7L3HXD4)
  beta-D-fructose 1,6-bisphosphate + H2O = beta-D-fructose 6-phosphate + phosphate [RHEA:11064]
Member: glucose-6-phosphatase (EC 3.1.3.9). Genes: G6pc2 (PARPUN_R05679, A0A7L3HZJ3), G6pc (PARPUN_R09051, A0A7L3IVA3)
  D-glucose 6-phosphate + H2O = D-glucose + phosphate [RHEA:16689]
Member: triose-phosphate isomerase (EC 5.3.1.1); methylglyoxal synthase (EC 4.2.3.3). Genes: Tpi1 (PARPUN_R13404, A0A7L3HTV4)
  D-glyceraldehyde 3-phosphate = dihydroxyacetone phosphate [RHEA:18585]
  dihydroxyacetone phosphate = methylglyoxal + phosphate [RHEA:17937]
